DUMP biosynthesis in Dyella telluris

Class: Pyrimidine metabolism. Proteins placed by automatic annotation (unreviewed entries).

Sub-pathway: dUMP from dCTP (dUTP route)
Step 1 of 2: dCTP deaminase (EC 3.5.4.13). Genes: dcd (H8F01_01805, A0A7G8Q579)
  dCTP + H2O + H(+) = dUTP + NH4(+) [RHEA:22680]
Step 2 of 2: dUTP diphosphatase (EC 3.6.1.23). Genes: dut (H8F01_10580, A0A7G8Q9Q8)
  dUTP + H2O = dUMP + diphosphate + H(+) [RHEA:10248]
